# Biotin metabolism - Salinivirga cyanobacteriivorans
KEGG pathway blq00780
Organism: Salinivirga cyanobacteriivorans (Prokaryotes > Bacteria > Bacteroidota > Salinivirga)
Projected from a reference pathway through KEGG orthologs, so not all of it need apply to this organism.
Class: Metabolism > Metabolism of cofactors and vitamins

## Pimeloyl-ACP biosynthesis, BioC-BioH pathway, malonyl-ACP => pimeloyl-ACP (module M00572, partly present)
1. Malonyl-[acyl-carrier protein] => Malonyl-[acp] methyl ester. Reaction R09543. No gene is listed for this step.
2. Malonyl-[acp] methyl ester => 3-Ketoglutaryl-[acp] methyl ester. Malonyl-[acp] methyl ester + Malonyl-[acyl-carrier protein] <=> 3-Ketoglutaryl-[acp] methyl ester + CO2 + Acyl-carrier protein (R10115, EC 2.3.1.179). Catalysed by 3-oxoacyl-[acyl-carrier-protein] synthase II: fabF (L21SP5_02405).
3. 3-Ketoglutaryl-[acp] methyl ester => 3-Hydroxyglutaryl-[acp] methyl ester. 3-Ketoglutaryl-[acp] methyl ester + NADPH + H+ <=> 3-Hydroxyglutaryl-[acp] methyl ester + NADP+ (R10116, EC 1.1.1.100). Catalysed by 3-oxoacyl-[acyl-carrier protein] reductase: ywfH (L21SP5_03133), fabG_1 (L21SP5_00003), fabG_3 (L21SP5_03419).
4. 3-Hydroxyglutaryl-[acp] methyl ester => Enoylglutaryl-[acp] methyl ester. 3-Hydroxyglutaryl-[acp] methyl ester <=> Enoylglutaryl-[acp] methyl ester + H2O (R10117, EC 4.2.1.59). Catalysed by 3-hydroxyacyl-[acyl-carrier-protein] dehydratase: fabZ (L21SP5_02472).
5. Enoylglutaryl-[acp] methyl ester => Glutaryl-[acp] methyl ester. Enoylglutaryl-[acp] methyl ester + NADPH + H+ <=> Glutaryl-[acp] methyl ester + NADP+ (R10118, EC 1.3.1.10). Catalysed by enoyl-[acyl-carrier protein] reductase I: fabI (L21SP5_03095).
6. Glutaryl-[acp] methyl ester => 3-Ketopimeloyl-[acp] methyl ester. Glutaryl-[acp] methyl ester + Malonyl-[acyl-carrier protein] <=> 3-Ketopimeloyl-[acp] methyl ester + CO2 + Acyl-carrier protein (R10119, EC 2.3.1.179). Catalysed by 3-oxoacyl-[acyl-carrier-protein] synthase II: fabF.
7. 3-Ketopimeloyl-[acp] methyl ester => 3-Hydroxypimeloyl-[acp] methyl ester. 3-Ketopimeloyl-[acp] methyl ester + NADPH + H+ <=> 3-Hydroxypimeloyl-[acp] methyl ester + NADP+ (R10120, EC 1.1.1.100). Catalysed by 3-oxoacyl-[acyl-carrier protein] reductase: ywfH, fabG_1, fabG_3.
8. 3-Hydroxypimeloyl-[acp] methyl ester => Enoylpimeloyl-[acp] methyl ester. 3-Hydroxypimeloyl-[acp] methyl ester <=> Enoylpimeloyl-[acp] methyl ester + H2O (R10121, EC 4.2.1.59). Catalysed by 3-hydroxyacyl-[acyl-carrier-protein] dehydratase: fabZ.
9. Enoylpimeloyl-[acp] methyl ester => Pimeloyl-[acyl-carrier protein] methyl ester. Enoylpimeloyl-[acp] methyl ester + NADPH + H+ <=> Pimeloyl-[acyl-carrier protein] methyl ester + NADP+ (R10122, EC 1.3.1.10). Catalysed by enoyl-[acyl-carrier protein] reductase I: fabI.
10. Pimeloyl-[acyl-carrier protein] methyl ester => Pimeloyl-[acyl-carrier protein]. Reaction R09725. No gene is listed for this step.

## Further reactions
Dethiobiotin => Biotin. Dethiobiotin + Sulfur donor + 2 S-Adenosyl-L-methionine + 2 e- + 2 H+ <=> Biotin + 2 L-Methionine + 2 5'-Deoxyadenosine (R01078, EC 2.8.1.6). Catalysed by biotin synthase: bioB (L21SP5_01302).
Biotin => Biotinyl-5'-AMP. ATP + Biotin <=> Diphosphate + Biotinyl-5'-AMP (R01074, EC 6.3.4.15). Catalysed by BirA family transcriptional regulator, biotin operon repressor / biotin---[acetyl-CoA-carboxylase] ligase: birA (L21SP5_01587).
Biotinyl-5'-AMP => Holo-[carboxylase]. Biotinyl-5'-AMP + Apo-[carboxylase] <=> AMP + Holo-[carboxylase] (R05145, EC 6.3.4.15). Catalysed by BirA family transcriptional regulator, biotin operon repressor / biotin---[acetyl-CoA-carboxylase] ligase: birA.
